# Cyanoamino acid metabolism - Corynebacterium comes
KEGG pathway ccoe00460
Organism: Corynebacterium comes (Prokaryotes > Bacteria > Actinomycetota > Corynebacterium)
Projected from a reference pathway through KEGG orthologs, so not all of it need apply to this organism.
Class: Metabolism > Metabolism of other amino acids

[Reactions]
- L-Asparagine => L-Aspartate. L-Asparagine + H2O <=> L-Aspartate + Ammonia (R00485, EC 3.5.1.1). Catalysed by L-asparaginase: ansZ (CETAM_08685).
- Dhurrin => (S)-4-Hydroxymandelonitrile. Dhurrin + H2O <=> (S)-4-Hydroxymandelonitrile + beta-D-Glucose (R10035, EC 3.2.1.21). Catalysed by beta-glucosidase: bglX (CETAM_06020).
- Glycine <=> L-Serine. 5,10-Methylenetetrahydrofolate + Glycine + H2O <=> Tetrahydrofolate + L-Serine (R00945, EC 2.1.2.1). Catalysed by glycine hydroxymethyltransferase: glyA1 (CETAM_04275).
- Prunasin => Mandelonitrile. Prunasin + H2O <=> Mandelonitrile + D-Glucose (R02558, EC 3.2.1.21). Catalysed by beta-glucosidase: bglX.
- Amygdalin => Prunasin. Prunasin + D-Glucose <=> Amygdalin + H2O (R02985, EC 3.2.1.21). Catalysed by beta-glucosidase: bglX.
- Lotaustralin => (2R)-2-Hydroxy-2-methylbutanenitrile. Lotaustralin + H2O <=> (2R)-2-Hydroxy-2-methylbutanenitrile + beta-D-Glucose (R10039, EC 3.2.1.21). Catalysed by beta-glucosidase: bglX.
- Linamarin => Acetone cyanohydrin. Linamarin + H2O <=> Acetone cyanohydrin + beta-D-Glucose (R10040, EC 3.2.1.21). Catalysed by beta-glucosidase: bglX.
